Glutathione biosynthesis

Organism: Arabidopsis halleri
Source: Plant Reactome R-AHA-1119483

Inferred computationally, by protein orthology, from the curated rice pathway; names of forms and residue numbers follow that pathway's proteins.

Parent pathway: Cofactor biosyntheses

Steps:

Step 1. glutathione synthetase
Equation: gGluCys + ATP + Gly -> GSH + Pi + ADP
Location: cytosol
Enzyme or catalyst: g29585, glutathione synthase activity (EC 6.3.2.3)
Where:
  gGluCys = L-gamma-glutamyl-L-cysteinate(1-)
  Gly = glycine zwitterion
  GSH = glutathionate(1-)

Members (1): g29585